Clusters of the STRING functional association network
Organism: Diploscapter pachys

Phagophore assembly site, and Autophagy: WR25_06057 (Cysteine protease); WR25_15682 (Uncharacterized protein); WR25_15481 (Uncharacterized protein); WR25_03603 (Uncharacterized protein); WR25_26164 (Protein kinase domain-containing protein); WR25_04002 (Autophagy_act_C domain-containing protein); WR25_05311 (Autophagy_act_C domain-containing protein); WR25_16313 (Ubiquitin-like protein ATG12); WR25_25532 (Uncharacterized protein); WR25_07679 (Uncharacterized protein); WR25_01645 (Ubiquitin-like modifier-activating enzyme ATG7); WR25_12276 (Uncharacterized protein); WR25_01501 (Uncharacterized protein); WR25_24128 (Uncharacterized protein); WR25_26084 (WD_REPEATS_REGION domain-containing protein); WR25_14262 (Autophagy protein 5); WR25_00088 (Uncharacterized protein); WR25_06368 (Cysteine protease); WR25_16343 (Autophagy-related protein 9); WR25_13595 (Autophagy-related protein 9); WR25_22264 (Autophagy-related protein 3); WR25_11682 (WD_REPEATS_REGION domain-containing protein); WR25_01222 (Uncharacterized protein); WR25_02868 (Uncharacterized protein); WR25_12666 (Protein kinase domain-containing protein); WR25_22224 (ATG11 domain-containing protein); WR25_22893 (Phosphatidylinositol 3-kinase catalytic subunit type 3); WR25_16181 (Uncharacterized protein); WR25_16178 (Uncharacterized protein); WR25_04818 (Uncharacterized protein); WR25_23988 (Cysteine protease); WR25_22318 (Phosphatidylinositol 3-kinase catalytic subunit type 3); WR25_12350 (Uncharacterized protein); WR25_25123 (Ubiquitin-like modifier-activating enzyme ATG7); WR25_02118 (Uncharacterized protein); WR25_01460 (Autophagy-related protein 3); WR25_08280 (Autophagy protein 5); WR25_15034 (Uncharacterized protein); WR25_13153 (Uncharacterized protein); WR25_11004 (ATG2_CAD domain-containing protein); WR25_11005 (Uncharacterized protein); WR25_01723 (Ubiquitin-like protein ATG12); WR25_16693 (Cysteine protease); WR25_01398 (Uncharacterized protein); WR25_01396 (Uncharacterized protein); WR25_01397 (ATG2_CAD domain-containing protein); WR25_26401 (Chorein_N domain-containing protein)
Phagophore assembly site, and Autophagy: WR25_06057 (Cysteine protease); WR25_15682 (Uncharacterized protein); WR25_15481 (Uncharacterized protein); WR25_26164 (Protein kinase domain-containing protein); WR25_04002 (Autophagy_act_C domain-containing protein); WR25_05311 (Autophagy_act_C domain-containing protein); WR25_16313 (Ubiquitin-like protein ATG12); WR25_25532 (Uncharacterized protein); WR25_01645 (Ubiquitin-like modifier-activating enzyme ATG7); WR25_12276 (Uncharacterized protein); WR25_01501 (Uncharacterized protein); WR25_24128 (Uncharacterized protein); WR25_26084 (WD_REPEATS_REGION domain-containing protein); WR25_14262 (Autophagy protein 5); WR25_00088 (Uncharacterized protein); WR25_06368 (Cysteine protease); WR25_16343 (Autophagy-related protein 9); WR25_13595 (Autophagy-related protein 9); WR25_22264 (Autophagy-related protein 3); WR25_11682 (WD_REPEATS_REGION domain-containing protein); WR25_01222 (Uncharacterized protein); WR25_02868 (Uncharacterized protein); WR25_12666 (Protein kinase domain-containing protein); WR25_22224 (ATG11 domain-containing protein); WR25_22893 (Phosphatidylinositol 3-kinase catalytic subunit type 3); WR25_16181 (Uncharacterized protein); WR25_16178 (Uncharacterized protein); WR25_04818 (Uncharacterized protein); WR25_22318 (Phosphatidylinositol 3-kinase catalytic subunit type 3); WR25_12350 (Uncharacterized protein); WR25_25123 (Ubiquitin-like modifier-activating enzyme ATG7); WR25_02118 (Uncharacterized protein); WR25_01460 (Autophagy-related protein 3); WR25_08280 (Autophagy protein 5); WR25_15034 (Uncharacterized protein); WR25_13153 (Uncharacterized protein); WR25_11004 (ATG2_CAD domain-containing protein); WR25_01723 (Ubiquitin-like protein ATG12); WR25_16693 (Cysteine protease); WR25_01398 (Uncharacterized protein); WR25_01397 (ATG2_CAD domain-containing protein)
Phagophore assembly site, and Ubiquitin-like-conjugating enzyme Atg3/Atg10: WR25_15682 (Uncharacterized protein); WR25_26164 (Protein kinase domain-containing protein); WR25_04002 (Autophagy_act_C domain-containing protein); WR25_05311 (Autophagy_act_C domain-containing protein); WR25_16313 (Ubiquitin-like protein ATG12); WR25_25532 (Uncharacterized protein); WR25_01645 (Ubiquitin-like modifier-activating enzyme ATG7); WR25_12276 (Uncharacterized protein); WR25_24128 (Uncharacterized protein); WR25_26084 (WD_REPEATS_REGION domain-containing protein); WR25_14262 (Autophagy protein 5); WR25_00088 (Uncharacterized protein); WR25_06368 (Cysteine protease); WR25_16343 (Autophagy-related protein 9); WR25_13595 (Autophagy-related protein 9); WR25_22264 (Autophagy-related protein 3); WR25_11682 (WD_REPEATS_REGION domain-containing protein); WR25_01222 (Uncharacterized protein); WR25_02868 (Uncharacterized protein); WR25_12666 (Protein kinase domain-containing protein); WR25_22224 (ATG11 domain-containing protein); WR25_22893 (Phosphatidylinositol 3-kinase catalytic subunit type 3); WR25_16181 (Uncharacterized protein); WR25_16178 (Uncharacterized protein); WR25_04818 (Uncharacterized protein); WR25_22318 (Phosphatidylinositol 3-kinase catalytic subunit type 3); WR25_12350 (Uncharacterized protein); WR25_25123 (Ubiquitin-like modifier-activating enzyme ATG7); WR25_02118 (Uncharacterized protein); WR25_01460 (Autophagy-related protein 3); WR25_08280 (Autophagy protein 5); WR25_15034 (Uncharacterized protein); WR25_13153 (Uncharacterized protein); WR25_11004 (ATG2_CAD domain-containing protein); WR25_01723 (Ubiquitin-like protein ATG12); WR25_01398 (Uncharacterized protein)
Phagophore assembly site, and Aggrephagy: WR25_15682 (Uncharacterized protein); WR25_16313 (Ubiquitin-like protein ATG12); WR25_25532 (Uncharacterized protein); WR25_01645 (Ubiquitin-like modifier-activating enzyme ATG7); WR25_12276 (Uncharacterized protein); WR25_24128 (Uncharacterized protein); WR25_26084 (WD_REPEATS_REGION domain-containing protein); WR25_14262 (Autophagy protein 5); WR25_00088 (Uncharacterized protein); WR25_06368 (Cysteine protease); WR25_16343 (Autophagy-related protein 9); WR25_13595 (Autophagy-related protein 9); WR25_22264 (Autophagy-related protein 3); WR25_11682 (WD_REPEATS_REGION domain-containing protein); WR25_01222 (Uncharacterized protein); WR25_02868 (Uncharacterized protein); WR25_12666 (Protein kinase domain-containing protein); WR25_22893 (Phosphatidylinositol 3-kinase catalytic subunit type 3); WR25_16178 (Uncharacterized protein); WR25_22318 (Phosphatidylinositol 3-kinase catalytic subunit type 3); WR25_12350 (Uncharacterized protein); WR25_25123 (Ubiquitin-like modifier-activating enzyme ATG7); WR25_02118 (Uncharacterized protein); WR25_01460 (Autophagy-related protein 3); WR25_08280 (Autophagy protein 5); WR25_15034 (Uncharacterized protein); WR25_11004 (ATG2_CAD domain-containing protein); WR25_01723 (Ubiquitin-like protein ATG12); WR25_01398 (Uncharacterized protein)
Autophagy, and Phosphatidylinositol 3-kinase complex, class III: WR25_15682 (Uncharacterized protein); WR25_16313 (Ubiquitin-like protein ATG12); WR25_01645 (Ubiquitin-like modifier-activating enzyme ATG7); WR25_12276 (Uncharacterized protein); WR25_26084 (WD_REPEATS_REGION domain-containing protein); WR25_14262 (Autophagy protein 5); WR25_00088 (Uncharacterized protein); WR25_06368 (Cysteine protease); WR25_22264 (Autophagy-related protein 3); WR25_11682 (WD_REPEATS_REGION domain-containing protein); WR25_01222 (Uncharacterized protein); WR25_02868 (Uncharacterized protein); WR25_12666 (Protein kinase domain-containing protein); WR25_22893 (Phosphatidylinositol 3-kinase catalytic subunit type 3); WR25_16178 (Uncharacterized protein); WR25_22318 (Phosphatidylinositol 3-kinase catalytic subunit type 3); WR25_12350 (Uncharacterized protein); WR25_25123 (Ubiquitin-like modifier-activating enzyme ATG7); WR25_02118 (Uncharacterized protein); WR25_01460 (Autophagy-related protein 3); WR25_08280 (Autophagy protein 5); WR25_15034 (Uncharacterized protein); WR25_01723 (Ubiquitin-like protein ATG12)
C-terminal protein lipidation, and Atg8 ligase activity: WR25_16313 (Ubiquitin-like protein ATG12); WR25_01645 (Ubiquitin-like modifier-activating enzyme ATG7); WR25_26084 (WD_REPEATS_REGION domain-containing protein); WR25_14262 (Autophagy protein 5); WR25_22264 (Autophagy-related protein 3); WR25_11682 (WD_REPEATS_REGION domain-containing protein); WR25_16178 (Uncharacterized protein); WR25_25123 (Ubiquitin-like modifier-activating enzyme ATG7); WR25_02118 (Uncharacterized protein); WR25_01460 (Autophagy-related protein 3); WR25_08280 (Autophagy protein 5); WR25_01723 (Ubiquitin-like protein ATG12)
C-terminal protein lipidation, and Atg8 ligase activity: WR25_01645 (Ubiquitin-like modifier-activating enzyme ATG7); WR25_26084 (WD_REPEATS_REGION domain-containing protein); WR25_14262 (Autophagy protein 5); WR25_16178 (Uncharacterized protein); WR25_01460 (Autophagy-related protein 3); WR25_01723 (Ubiquitin-like protein ATG12)
C-terminal protein lipidation, and Atg8 ligase activity: WR25_16313 (Ubiquitin-like protein ATG12); WR25_22264 (Autophagy-related protein 3); WR25_11682 (WD_REPEATS_REGION domain-containing protein); WR25_25123 (Ubiquitin-like modifier-activating enzyme ATG7); WR25_02118 (Uncharacterized protein); WR25_08280 (Autophagy protein 5)
Phosphatidylinositol 3-kinase complex, class III, and Autophagy-related protein 101: WR25_12276 (Uncharacterized protein); WR25_01222 (Uncharacterized protein); WR25_02868 (Uncharacterized protein); WR25_12666 (Protein kinase domain-containing protein); WR25_22893 (Phosphatidylinositol 3-kinase catalytic subunit type 3)
Atg1/ULK1 kinase complex, and C9orf72-like protein family: WR25_26164 (Protein kinase domain-containing protein); WR25_22224 (ATG11 domain-containing protein); WR25_16181 (Uncharacterized protein); WR25_04818 (Uncharacterized protein); WR25_13153 (Uncharacterized protein)
Mixed, incl. FEZ-like protein, and Short coiled-coil protein: WR25_26138 (Uncharacterized protein); WR25_23742 (Uncharacterized protein); WR25_04242 (RUN domain-containing protein); WR25_13906 (Kinesin motor domain-containing protein); WR25_13414 (Uncharacterized protein); WR25_17742 (Protein kinase domain-containing protein); WR25_15627 (Uncharacterized protein)
Prolonged ERK activation events, and Clarin: WR25_18770 (PDZ domain-containing protein); WR25_19397 (Uncharacterized protein); WR25_17493 (Uncharacterized protein); WR25_20820 (Uncharacterized protein); WR25_11190 (Uncharacterized protein)
Mostly uncharacterized, incl. bZIP Maf transcription factor, and Lethal(2) giant larvae protein: WR25_14897 (Uncharacterized protein); WR25_17988 (BED-type domain-containing protein); WR25_06299 (Uncharacterized protein); WR25_09772 (Protein kinase domain-containing protein); WR25_21434 (Uncharacterized protein); WR25_20781 (G_PROTEIN_RECEP_F3_4 domain-containing protein); WR25_05462 (Uncharacterized protein); WR25_12592 (Rab-GAP TBC domain-containing protein); WR25_14566 (Uncharacterized protein); WR25_23863 (Uncharacterized protein); WR25_07581 (Protein kinase domain-containing protein)
Mixed, incl. bZIP Maf transcription factor, and Lethal(2) giant larvae protein: WR25_17988 (BED-type domain-containing protein); WR25_09772 (Protein kinase domain-containing protein); WR25_20781 (G_PROTEIN_RECEP_F3_4 domain-containing protein); WR25_05462 (Uncharacterized protein); WR25_12592 (Rab-GAP TBC domain-containing protein); WR25_07581 (Protein kinase domain-containing protein)
Ion homeostasis: WR25_14897 (Uncharacterized protein); WR25_06299 (Uncharacterized protein); WR25_21434 (Uncharacterized protein); WR25_14566 (Uncharacterized protein); WR25_23863 (Uncharacterized protein)
Cytosolic large ribosomal subunit, and Cytosolic small ribosomal subunit: WR25_03449 (Uncharacterized protein); WR25_12382 (Uncharacterized protein); WR25_10790 (Uncharacterized protein); WR25_18041 (40S ribosomal protein S26); WR25_00561 (Uncharacterized protein); WR25_20833 (Uncharacterized protein); WR25_11418 (S10_plectin domain-containing protein); WR25_27221 (Uncharacterized protein); WR25_09698 (Elp3 domain-containing protein); inx-11 (Innexin); WR25_11297 (Uncharacterized protein); WR25_22178 (Ribosomal protein L15); WR25_25216 (Uncharacterized protein); WR25_18719 (Uncharacterized protein); WR25_15287 (Ribosomal_L18_c domain-containing protein); WR25_13440 (Uncharacterized protein); WR25_02540 (Uncharacterized protein); WR25_00885 (Uncharacterized protein); WR25_00859 (Uncharacterized protein); WR25_16615 (Ribosomal_L28e domain-containing protein); WR25_10009 (60S ribosomal protein L27); WR25_15895 (Uncharacterized protein); WR25_22154 (40S ribosomal protein S4); WR25_17953 (Ribosomal_L23eN domain-containing protein); WR25_02064 (Ubiquitin-like domain-containing protein); WR25_25613 (Ribosomal protein); WR25_01395 (Uncharacterized protein); WR25_26213 (Ribosomal_L18e/L15P domain-containing protein); WR25_00284 (Ribosomal_L7Ae domain-containing protein); WR25_13129 (Ribosomal_L2_C domain-containing protein); WR25_18332 (Ribosomal_L18e/L15P domain-containing protein); WR25_01750 (Ribosomal_S10 domain-containing protein)
